GMP biosynthesis in Bartonella fuyuanensis

Class: Purine metabolism. Proteins placed by automatic annotation (unreviewed entries).

Sub-pathway: GMP from XMP (L-Gln route)
Step 1 of 1: GMP synthase (glutamine-hydrolyzing) (EC 6.3.5.2). Genes: guaA (GGR08_000765, A0A840DY63)
  XMP + L-glutamine + ATP + H2O = GMP + L-glutamate + AMP + diphosphate + 2 H(+) [RHEA:11680]
